One subsystem of Glutamicibacter_sp__S1_bc1__testmultiplegenomes_RAST_fbamodel_SEED_model (TheMEMOLab/SalmonMicrobialGenomeAtlas_SMGA), a genome-scale metabolic model of Glutamicibacter sp.: 158 reactions and 160 genes (part 2 of 2).
The model file names no subsystems; reactions are grouped by the subsystem or pathway that their identifiers have in BiGG, VMH, KEGG or MetaCyc, so a group may be only a fragment of its pathway.

74. acetoacetate transport via proton symport
   H+ [extracellular_0] + Acetoacetate [extracellular_0] <=> H+ [cytosol_0] + Acetoacetate [cytosol_0]
   Genes: Glutamicibacter_sp._S1_bc1__testmultiplegenomes.RAST.CDS.705

75. Butyrate transport via proton symport reversible
   H+ [extracellular_0] + Butyrate [extracellular_0] <=> H+ [cytosol_0] + Butyrate [cytosol_0]
   Genes: Glutamicibacter_sp._S1_bc1__testmultiplegenomes.RAST.CDS.705

76. Isethionate transport via ABC system
   H2O [cytosol_0] + ATP [cytosol_0] + Isethionate [extracellular_0] => ADP [cytosol_0] + Phosphate [cytosol_0] + H+ [cytosol_0] + Isethionate [cytosol_0]
   Genes: Glutamicibacter_sp._S1_bc1__testmultiplegenomes.RAST.CDS.2254 and Glutamicibacter_sp._S1_bc1__testmultiplegenomes.RAST.CDS.2255

77. butanesulfonate transport via ABC system
   H2O [cytosol_0] + ATP [cytosol_0] + butanesulfonate [extracellular_0] => ADP [cytosol_0] + Phosphate [cytosol_0] + H+ [cytosol_0] + butanesulfonate [cytosol_0]
   Genes: Glutamicibacter_sp._S1_bc1__testmultiplegenomes.RAST.CDS.2255 and Glutamicibacter_sp._S1_bc1__testmultiplegenomes.RAST.CDS.2254

78. Gly-Try ABC transporters, EC 3.A.1.5.-
   H2O [cytosol_0] + ATP [cytosol_0] + Gly-Tyr [extracellular_0] => ADP [cytosol_0] + Phosphate [cytosol_0] + H+ [cytosol_0] + Gly-Tyr [cytosol_0]
   Genes: Glutamicibacter_sp._S1_bc1__testmultiplegenomes.RAST.CDS.720

79. ATP phosphohydrolase ferric ion transporting, EC 3.6.3.30, 7.2.2.e
   H2O [cytosol_0] + ATP [cytosol_0] + fe3 [extracellular_0] => ADP [cytosol_0] + Phosphate [cytosol_0] + H+ [cytosol_0] + fe3 [cytosol_0]
   Genes: unknown gene

80. Glycine betaine transport via proton symport reversible, EC 2.A.1.6.-
   H+ [extracellular_0] + BET [extracellular_0] <=> H+ [cytosol_0] + BET [cytosol_0]
   Genes: (Glutamicibacter_sp._S1_bc1__testmultiplegenomes.RAST.CDS.1383 or Glutamicibacter_sp._S1_bc1__testmultiplegenomes.RAST.CDS.1169) or (Glutamicibacter_sp._S1_bc1__testmultiplegenomes.RAST.CDS.3406 or Glutamicibacter_sp._S1_bc1__testmultiplegenomes.RAST.CDS.2564 or Glutamicibacter_sp._S1_bc1__testmultiplegenomes.RAST.CDS.2694 or Glutamicibacter_sp._S1_bc1__testmultiplegenomes.RAST.CDS.1171 or Glutamicibacter_sp._S1_bc1__testmultiplegenomes.RAST.CDS.886 or Glutamicibacter_sp._S1_bc1__testmultiplegenomes.RAST.CDS.1559)

81. phosphonate transporting ATPase, EC 3.6.3.28, 7.3.2.2
   H2O [cytosol_0] + ATP [cytosol_0] + Phosphonate [extracellular_0] => ADP [cytosol_0] + Phosphate [cytosol_0] + H+ [cytosol_0] + Phosphonate [cytosol_0]
   Genes: Glutamicibacter_sp._S1_bc1__testmultiplegenomes.RAST.CDS.3106 or Glutamicibacter_sp._S1_bc1__testmultiplegenomes.RAST.CDS.3105 or Glutamicibacter_sp._S1_bc1__testmultiplegenomes.RAST.CDS.3104

82. cobalt (Co+2) transport via diffusion (extracellular to periplasm)
   Co2+ [cytosol_0] <=> Co2+ [extracellular_0]
   Genes: Glutamicibacter_sp._S1_bc1__testmultiplegenomes.RAST.CDS.258

83. L-methionine S-oxide transport via ABC system
   H2O [cytosol_0] + ATP [cytosol_0] + L-Methionine S-oxide [extracellular_0] => ADP [cytosol_0] + Phosphate [cytosol_0] + H+ [cytosol_0] + L-Methionine S-oxide [cytosol_0]
   Genes: (Glutamicibacter_sp._S1_bc1__testmultiplegenomes.RAST.CDS.2262 or Glutamicibacter_sp._S1_bc1__testmultiplegenomes.RAST.CDS.588) and (Glutamicibacter_sp._S1_bc1__testmultiplegenomes.RAST.CDS.2263 or Glutamicibacter_sp._S1_bc1__testmultiplegenomes.RAST.CDS.589)

84. Mercury (Hg+2) ABC transporter (periplasm)
   H2O [cytosol_0] + ATP [cytosol_0] + Hg2+ [cytosol_0] => ADP [cytosol_0] + Phosphate [cytosol_0] + H+ [cytosol_0] + Hg2+ [extracellular_0]
   Genes: Glutamicibacter_sp._S1_bc1__testmultiplegenomes.RAST.CDS.1464 or Glutamicibacter_sp._S1_bc1__testmultiplegenomes.RAST.CDS.2953 or Glutamicibacter_sp._S1_bc1__testmultiplegenomes.RAST.CDS.1465

85. oligopeptide transporting ATPase, EC 3.6.3.23, 3.A.1.5.-
   H2O [cytosol_0] + ATP [cytosol_0] + Ala-Leu [extracellular_0] => ADP [cytosol_0] + Phosphate [cytosol_0] + H+ [cytosol_0] + Ala-Leu [cytosol_0]
   Genes: Glutamicibacter_sp._S1_bc1__testmultiplegenomes.RAST.CDS.720

86. D-malate transport in via proton symport
   H+ [extracellular_0] + D-Malate [extracellular_0] <=> H+ [cytosol_0] + D-Malate [cytosol_0]
   Genes: Glutamicibacter_sp._S1_bc1__testmultiplegenomes.RAST.CDS.3266

87. cysteate transport via ABC system
   H2O [cytosol_0] + ATP [cytosol_0] + L-Cysteate [extracellular_0] => ADP [cytosol_0] + Phosphate [cytosol_0] + H+ [cytosol_0] + L-Cysteate [cytosol_0]
   Genes: Glutamicibacter_sp._S1_bc1__testmultiplegenomes.RAST.CDS.2255 and Glutamicibacter_sp._S1_bc1__testmultiplegenomes.RAST.CDS.2254

88. oligopeptide transporting ATPase, EC 3.6.3.23
   H2O [cytosol_0] + ATP [cytosol_0] + gly-asp-L [extracellular_0] => ADP [cytosol_0] + Phosphate [cytosol_0] + H+ [cytosol_0] + gly-asp-L [cytosol_0]
   Genes: Glutamicibacter_sp._S1_bc1__testmultiplegenomes.RAST.CDS.720

89. Fe(III)dicitrate-ABC transport, EC 3.6.3.34, 7.2.2.r
   H2O [cytosol_0] + ATP [cytosol_0] + Fe(III)dicitrate [extracellular_0] => ADP [cytosol_0] + Phosphate [cytosol_0] + H+ [cytosol_0] + Fe(III)dicitrate [cytosol_0]
   Genes: Glutamicibacter_sp._S1_bc1__testmultiplegenomes.RAST.CDS.3641

90. MOPS transport via ABC system
   H2O [cytosol_0] + ATP [cytosol_0] + MOPS [extracellular_0] => ADP [cytosol_0] + Phosphate [cytosol_0] + H+ [cytosol_0] + MOPS [cytosol_0]
   Genes: Glutamicibacter_sp._S1_bc1__testmultiplegenomes.RAST.CDS.2254 and Glutamicibacter_sp._S1_bc1__testmultiplegenomes.RAST.CDS.2255

91. monosaccharide transporting ATPase, EC 3.6.3.17
   H2O [cytosol_0] + ATP [cytosol_0] + D-Ribose [extracellular_0] => ADP [cytosol_0] + Phosphate [cytosol_0] + H+ [cytosol_0] + D-Ribose [cytosol_0]
   Genes: Glutamicibacter_sp._S1_bc1__testmultiplegenomes.RAST.CDS.1208 or Glutamicibacter_sp._S1_bc1__testmultiplegenomes.RAST.CDS.1207 or Glutamicibacter_sp._S1_bc1__testmultiplegenomes.RAST.CDS.1205 or Glutamicibacter_sp._S1_bc1__testmultiplegenomes.RAST.CDS.1209

92. sulfoacetate transport via ABC system
   H2O [cytosol_0] + ATP [cytosol_0] + Sulfoacetate [extracellular_0] => ADP [cytosol_0] + Phosphate [cytosol_0] + H+ [cytosol_0] + Sulfoacetate [cytosol_0]
   Genes: Glutamicibacter_sp._S1_bc1__testmultiplegenomes.RAST.CDS.2254 and Glutamicibacter_sp._S1_bc1__testmultiplegenomes.RAST.CDS.2255

93. Dipeptide transport via ABC system (gly-pro-L), EC 3.A.1.5.-
   H2O [cytosol_0] + ATP [cytosol_0] + gly-pro-L [extracellular_0] => ADP [cytosol_0] + Phosphate [cytosol_0] + H+ [cytosol_0] + gly-pro-L [cytosol_0]
   Genes: Glutamicibacter_sp._S1_bc1__testmultiplegenomes.RAST.CDS.720

94. Gly-Leu ABC transporters, EC 3.A.1.5.-
   H2O [cytosol_0] + ATP [cytosol_0] + Gly-Leu [extracellular_0] => ADP [cytosol_0] + Phosphate [cytosol_0] + H+ [cytosol_0] + Gly-Leu [cytosol_0]
   Genes: Glutamicibacter_sp._S1_bc1__testmultiplegenomes.RAST.CDS.720

95. Biotin ABC transporter
   H2O [cytosol_0] + ATP [cytosol_0] + BIOT [extracellular_0] => ADP [cytosol_0] + Phosphate [cytosol_0] + H+ [cytosol_0] + BIOT [cytosol_0]
   Genes: Glutamicibacter_sp._S1_bc1__testmultiplegenomes.RAST.CDS.326 or Glutamicibacter_sp._S1_bc1__testmultiplegenomes.RAST.CDS.325 or Glutamicibacter_sp._S1_bc1__testmultiplegenomes.RAST.CDS.324

96. Biotin uptake
   BIOT [extracellular_0] + H+ [extracellular_0] <=> H+ [cytosol_0] + BIOT [cytosol_0]
   Genes: unknown gene

97. ABC type manganese permease complex, EC 3.6.3.35, 3.A.1.15.-, 7.2.2.c
   H2O [cytosol_0] + ATP [cytosol_0] + Mn2+ [extracellular_0] => ADP [cytosol_0] + Phosphate [cytosol_0] + Mn2+ [cytosol_0] + H+ [cytosol_0]
   Genes: Glutamicibacter_sp._S1_bc1__testmultiplegenomes.RAST.CDS.1216 and Glutamicibacter_sp._S1_bc1__testmultiplegenomes.RAST.CDS.1214 and Glutamicibacter_sp._S1_bc1__testmultiplegenomes.RAST.CDS.1214 and Glutamicibacter_sp._S1_bc1__testmultiplegenomes.RAST.CDS.1215

98. Vitamin ABC transport
   H2O [cytosol_0] + ATP [cytosol_0] + Vitamin B12 [extracellular_0] => ADP [cytosol_0] + Phosphate [cytosol_0] + H+ [cytosol_0] + Vitamin B12 [cytosol_0]
   Genes: Glutamicibacter_sp._S1_bc1__testmultiplegenomes.RAST.CDS.2891

99. choline transport via proton symport (periplasm)
   H+ [extracellular_0] + Choline [extracellular_0] <=> H+ [cytosol_0] + Choline [cytosol_0]
   Genes: Glutamicibacter_sp._S1_bc1__testmultiplegenomes.RAST.CDS.1692 or Glutamicibacter_sp._S1_bc1__testmultiplegenomes.RAST.CDS.2252

100. Dipeptide transport via ABC system (gly-glu)
   H2O [cytosol_0] + ATP [cytosol_0] + gly-glu-L [extracellular_0] => ADP [cytosol_0] + Phosphate [cytosol_0] + H+ [cytosol_0] + gly-glu-L [cytosol_0]
   Genes: Glutamicibacter_sp._S1_bc1__testmultiplegenomes.RAST.CDS.720

101. methanesulfonate transport via ABC system
   H2O [cytosol_0] + ATP [cytosol_0] + methanesulfonate [extracellular_0] => ADP [cytosol_0] + Phosphate [cytosol_0] + H+ [cytosol_0] + methanesulfonate [cytosol_0]
   Genes: Glutamicibacter_sp._S1_bc1__testmultiplegenomes.RAST.CDS.2255 and Glutamicibacter_sp._S1_bc1__testmultiplegenomes.RAST.CDS.2254

102. oligopeptide transporting ATPase, EC 3.6.3.23, 3.A.1.5.-
   H2O [cytosol_0] + ATP [cytosol_0] + Ala-Gln [extracellular_0] => ADP [cytosol_0] + Phosphate [cytosol_0] + H+ [cytosol_0] + Ala-Gln [cytosol_0]
   Genes: Glutamicibacter_sp._S1_bc1__testmultiplegenomes.RAST.CDS.720

103. Uracil permease, EC 2.A.40.-.-
   H+ [extracellular_0] + Uracil [extracellular_0] <=> H+ [cytosol_0] + Uracil [cytosol_0]
   Genes: Glutamicibacter_sp._S1_bc1__testmultiplegenomes.RAST.CDS.2036

104. ATP phosphohydrolase polar amino acid importing, EC 3.6.3.21, 7.4.2.1
   H2O [cytosol_0] + ATP [cytosol_0] + L-Glutamine [extracellular_0] => ADP [cytosol_0] + Phosphate [cytosol_0] + L-Glutamine [cytosol_0] + H+ [cytosol_0]
   Genes: Glutamicibacter_sp._S1_bc1__testmultiplegenomes.RAST.CDS.871 or Glutamicibacter_sp._S1_bc1__testmultiplegenomes.RAST.CDS.871

105. L-glutamine reversible transport via proton symport
   L-Glutamine [extracellular_0] + H+ [extracellular_0] <=> L-Glutamine [cytosol_0] + H+ [cytosol_0]
   Genes: unknown gene

106. Dipeptide transport via ABC system (met-ala), EC 3.A.1.5.-
   H2O [cytosol_0] + ATP [cytosol_0] + met-L-ala-L [extracellular_0] => ADP [cytosol_0] + Phosphate [cytosol_0] + H+ [cytosol_0] + met-L-ala-L [cytosol_0]
   Genes: Glutamicibacter_sp._S1_bc1__testmultiplegenomes.RAST.CDS.720

107. Dipeptide transport via ABC system (gly-asn), EC 3.A.1.5.-
   H2O [cytosol_0] + ATP [cytosol_0] + gly-asn-L [extracellular_0] => ADP [cytosol_0] + Phosphate [cytosol_0] + H+ [cytosol_0] + gly-asn-L [cytosol_0]
   Genes: Glutamicibacter_sp._S1_bc1__testmultiplegenomes.RAST.CDS.720

108. Methanol diffusion
   Methanol [extracellular_0] <=> Methanol [cytosol_0]
   Genes: unknown gene

109. Potassium uptake, EC 1.A.1.-.-
   K+ [extracellular_0] <=> K+ [cytosol_0]
   Genes: Glutamicibacter_sp._S1_bc1__testmultiplegenomes.RAST.CDS.1077

110. oligopeptide transporting ATPase, EC 3.6.3.23, 3.A.1.5.-
   H2O [cytosol_0] + ATP [cytosol_0] + Ala-His [extracellular_0] => ADP [cytosol_0] + Phosphate [cytosol_0] + H+ [cytosol_0] + Ala-His [cytosol_0]
   Genes: Glutamicibacter_sp._S1_bc1__testmultiplegenomes.RAST.CDS.720

111. thiamine transport via ABC system, EC 7.6.2.p
   H2O [cytosol_0] + ATP [cytosol_0] + Thiamin [extracellular_0] => ADP [cytosol_0] + Phosphate [cytosol_0] + H+ [cytosol_0] + Thiamin [cytosol_0]
   Genes: Glutamicibacter_sp._S1_bc1__testmultiplegenomes.RAST.CDS.974 or Glutamicibacter_sp._S1_bc1__testmultiplegenomes.RAST.CDS.974

112. Thiamine transporter
   Thiamin [extracellular_0] + H+ [extracellular_0] <=> Thiamin [cytosol_0] + H+ [cytosol_0]
   Genes: unknown gene

113. PHEt6, EC 2.A.3.1.-
   L-Phenylalanine [extracellular_0] + H+ [extracellular_0] <=> L-Phenylalanine [cytosol_0] + H+ [cytosol_0]
   Genes: Glutamicibacter_sp._S1_bc1__testmultiplegenomes.RAST.CDS.3144 or Glutamicibacter_sp._S1_bc1__testmultiplegenomes.RAST.CDS.3143

114. Maltose permease MAL31, EC 2.A.56.-.-
   H+ [extracellular_0] + L-Malate [extracellular_0] <=> H+ [cytosol_0] + L-Malate [cytosol_0]
   Genes: Glutamicibacter_sp._S1_bc1__testmultiplegenomes.RAST.CDS.3425

115. Myo inositol transporter 1
   H+ [extracellular_0] + L-Inositol [extracellular_0] <=> H+ [cytosol_0] + L-Inositol [cytosol_0]
   Genes: Glutamicibacter_sp._S1_bc1__testmultiplegenomes.RAST.CDS.1899

116. L-cystine transport via ABC system, EC 3.A.1.3.-
   H2O [cytosol_0] + ATP [cytosol_0] + L-Cystine [extracellular_0] <=> ADP [cytosol_0] + Phosphate [cytosol_0] + H+ [cytosol_0] + L-Cystine [cytosol_0]
   Genes: Glutamicibacter_sp._S1_bc1__testmultiplegenomes.RAST.CDS.993 or Glutamicibacter_sp._S1_bc1__testmultiplegenomes.RAST.CDS.992 or Glutamicibacter_sp._S1_bc1__testmultiplegenomes.RAST.CDS.991

117. ATP phosphohydrolase (disaccharide-importing), EC 3.6.3.18
   H2O [cytosol_0] + ATP [cytosol_0] + Chitobiose [extracellular_0] => ADP [cytosol_0] + Phosphate [cytosol_0] + H+ [cytosol_0] + Chitobiose [cytosol_0]
   Genes: Glutamicibacter_sp._S1_bc1__testmultiplegenomes.RAST.CDS.724 or Glutamicibacter_sp._S1_bc1__testmultiplegenomes.RAST.CDS.723

118. Adenosylcobalamin transport via ABC system (periplasm), EC 3.6.3.33
   H2O [cytosol_0] + ATP [cytosol_0] + Calomide [extracellular_0] => ADP [cytosol_0] + Phosphate [cytosol_0] + H+ [cytosol_0] + Calomide [cytosol_0]
   Genes: Glutamicibacter_sp._S1_bc1__testmultiplegenomes.RAST.CDS.2891

119. D-alanyl-D-alanine (DalaDala) transport via ABC system (periplasm), EC 3.6.3.23
   H2O [cytosol_0] + ATP [cytosol_0] + Ala-Ala [extracellular_0] => ADP [cytosol_0] + Phosphate [cytosol_0] + H+ [cytosol_0] + Ala-Ala [cytosol_0]
   Genes: Glutamicibacter_sp._S1_bc1__testmultiplegenomes.RAST.CDS.237 or (Glutamicibacter_sp._S1_bc1__testmultiplegenomes.RAST.CDS.238 or Glutamicibacter_sp._S1_bc1__testmultiplegenomes.RAST.CDS.3047 or Glutamicibacter_sp._S1_bc1__testmultiplegenomes.RAST.CDS.1548) or Glutamicibacter_sp._S1_bc1__testmultiplegenomes.RAST.CDS.3045 or Glutamicibacter_sp._S1_bc1__testmultiplegenomes.RAST.CDS.3046 or (Glutamicibacter_sp._S1_bc1__testmultiplegenomes.RAST.CDS.551 or Glutamicibacter_sp._S1_bc1__testmultiplegenomes.RAST.CDS.3048 or Glutamicibacter_sp._S1_bc1__testmultiplegenomes.RAST.CDS.3052 or Glutamicibacter_sp._S1_bc1__testmultiplegenomes.RAST.CDS.1549)

120. Heme transport via ABC system
   Heme [extracellular_0] + H2O [cytosol_0] + ATP [cytosol_0] <=> ADP [cytosol_0] + H+ [cytosol_0] + Heme [cytosol_0] + Phosphate [cytosol_0]
   Genes: unknown gene

121. L-alanine transport in via proton symport
   H+ [extracellular_0] + L-Alanine [extracellular_0] <=> L-Alanine [cytosol_0] + H+ [cytosol_0]
   Genes: unknown gene

122. THRt2
   H+ [extracellular_0] + L-Threonine [extracellular_0] <=> L-Threonine [cytosol_0] + H+ [cytosol_0]
   Genes: unknown gene

123. Pantothenate reversible transport via proton symport
   PAN [extracellular_0] + H+ [extracellular_0] <=> H+ [cytosol_0] + PAN [cytosol_0]
   Genes: unknown gene

124. L-tryptophan transport in via proton symport, EC 2.A.3.1.-
   H+ [extracellular_0] + L-Tryptophan [extracellular_0] <=> L-Tryptophan [cytosol_0] + H+ [cytosol_0]
   Genes: unknown gene

125. TYRt6, EC 2.A.3.1.-
   H+ [extracellular_0] + L-Tyrosine [extracellular_0] <=> L-Tyrosine [cytosol_0] + H+ [cytosol_0]
   Genes: unknown gene

126. HISt2
   H+ [extracellular_0] + L-Histidine [extracellular_0] <=> L-Histidine [cytosol_0] + H+ [cytosol_0]
   Genes: unknown gene

127. Branched chain amino acid:H+ symporter (Isoleucine)
   H+ [extracellular_0] + L-Isoleucine [extracellular_0] <=> H+ [cytosol_0] + L-Isoleucine [cytosol_0]
   Genes: unknown gene

128. Nicotinate transport Plasma membrane
   Niacin [extracellular_0] <=> Niacin [cytosol_0]
   Genes: unknown gene

129. L-valine transport in via proton symport
   H+ [extracellular_0] + L-Valine [extracellular_0] <=> L-Valine [cytosol_0] + H+ [cytosol_0]
   Genes: unknown gene

130. S adenosylmethionine permease SAM3
   S-Adenosyl-L-methionine [extracellular_0] + H+ [extracellular_0] <=> H+ [cytosol_0] + S-Adenosyl-L-methionine [cytosol_0]
   Genes: unknown gene

131. L-cysteine reversible transport via proton symport
   H+ [extracellular_0] + L-Cysteine [extracellular_0] <=> H+ [cytosol_0] + L-Cysteine [cytosol_0]
   Genes: unknown gene

132. ARGt2
   L-Arginine [extracellular_0] + H+ [extracellular_0] <=> H+ [cytosol_0] + L-Arginine [cytosol_0]
   Genes: unknown gene

133. folate transport via proton simport
   Folate [extracellular_0] + H+ [extracellular_0] <=> H+ [cytosol_0] + Folate [cytosol_0]
   Genes: unknown gene

134. Pyridoxal transport
   Pyridoxal [extracellular_0] <=> Pyridoxal [cytosol_0]
   Genes: unknown gene

135. Branched chain amino acid:H+ symporter (Leucine)
   L-Leucine [extracellular_0] + H+ [extracellular_0] <=> L-Leucine [cytosol_0] + H+ [cytosol_0]
   Genes: unknown gene

136. riboflavin transport in via proton symport
   H+ [extracellular_0] + Riboflavin [extracellular_0] <=> Riboflavin [cytosol_0] + H+ [cytosol_0]
   Genes: unknown gene

137. Chlorideproton antiport
   2 Cl- [extracellular_0] + H+ [cytosol_0] => 2 Cl- [cytosol_0] + H+ [extracellular_0]
   Genes: unknown gene

138. calcium transport in/out via proton antiporter, EC 2.A.19.-.-
   Ca2+ [extracellular_0] + H+ [cytosol_0] => H+ [extracellular_0] + Ca2+ [cytosol_0]
   Genes: unknown gene

139. 1,2 diacylglycerol transport via flipping (periplasm to cytoplasm, n-C18:0)
   1,2-Diacyl-sn-glycerol dioctadecanoyl [extracellular_0] => 1,2-Diacyl-sn-glycerol dioctadecanoyl [cytosol_0]
   Genes: unknown gene

140. Fatty acid (dodecanoate) transport via facilitated irreversible diffusion (extracellular to periplasm)
   ddca [extracellular_0] => ddca [cytosol_0]
   Genes: unknown gene

141. Tetradecanoate transport via proton symport
   H+ [extracellular_0] + Myristic acid [extracellular_0] => Myristic acid [cytosol_0] + H+ [cytosol_0]
   Genes: unknown gene

142. Copper transporting ATPase, EC 3.6.3.-, 3.6.3.4, 3.A.3.-.-
   H2O [cytosol_0] + ATP [cytosol_0] + Cu2+ [cytosol_0] => ADP [cytosol_0] + Phosphate [cytosol_0] + Cu2+ [extracellular_0] + H+ [cytosol_0]
   Genes: Glutamicibacter_sp._S1_bc1__testmultiplegenomes.RAST.CDS.1465 or Glutamicibacter_sp._S1_bc1__testmultiplegenomes.RAST.CDS.1464 or Glutamicibacter_sp._S1_bc1__testmultiplegenomes.RAST.CDS.2953

143. Copper transport via ABC system
   H2O [cytosol_0] + ATP [cytosol_0] + Cu2+ [extracellular_0] => ADP [cytosol_0] + Phosphate [cytosol_0] + Cu2+ [cytosol_0] + H+ [cytosol_0]
   Genes: Glutamicibacter_sp._S1_bc1__testmultiplegenomes.RAST.CDS.1464 or Glutamicibacter_sp._S1_bc1__testmultiplegenomes.RAST.CDS.2953 or Glutamicibacter_sp._S1_bc1__testmultiplegenomes.RAST.CDS.1465

144. Na plus Proline L symporter
   L-Proline [extracellular_0] + Na+ [extracellular_0] <=> L-Proline [cytosol_0] + Na+ [cytosol_0]
   Genes: Glutamicibacter_sp._S1_bc1__testmultiplegenomes.RAST.CDS.1687 or Glutamicibacter_sp._S1_bc1__testmultiplegenomes.RAST.CDS.1129

145. L-proline transport via diffusion (extracellular to periplasm)
   L-Proline [cytosol_0] => L-Proline [extracellular_0]
   Genes: Glutamicibacter_sp._S1_bc1__testmultiplegenomes.RAST.CDS.3406 or Glutamicibacter_sp._S1_bc1__testmultiplegenomes.RAST.CDS.2694 or Glutamicibacter_sp._S1_bc1__testmultiplegenomes.RAST.CDS.2564 or Glutamicibacter_sp._S1_bc1__testmultiplegenomes.RAST.CDS.1171 or Glutamicibacter_sp._S1_bc1__testmultiplegenomes.RAST.CDS.886 or Glutamicibacter_sp._S1_bc1__testmultiplegenomes.RAST.CDS.1559

146. L-proline transport in via proton symport
   H+ [cytosol_0] + L-Proline [cytosol_0] => H+ [extracellular_0] + L-Proline [extracellular_0]
   Genes: Glutamicibacter_sp._S1_bc1__testmultiplegenomes.RAST.CDS.1559 or Glutamicibacter_sp._S1_bc1__testmultiplegenomes.RAST.CDS.886 or Glutamicibacter_sp._S1_bc1__testmultiplegenomes.RAST.CDS.1171 or Glutamicibacter_sp._S1_bc1__testmultiplegenomes.RAST.CDS.3406 or Glutamicibacter_sp._S1_bc1__testmultiplegenomes.RAST.CDS.2564 or Glutamicibacter_sp._S1_bc1__testmultiplegenomes.RAST.CDS.2694

147. Na plus glutamate symport
   L-Glutamate [extracellular_0] + Na+ [extracellular_0] <=> L-Glutamate [cytosol_0] + Na+ [cytosol_0]
   Genes: Glutamicibacter_sp._S1_bc1__testmultiplegenomes.RAST.CDS.3700 or Glutamicibacter_sp._S1_bc1__testmultiplegenomes.RAST.CDS.2811

148. GLUt2
   L-Glutamate [cytosol_0] + H+ [cytosol_0] => L-Glutamate [extracellular_0] + H+ [extracellular_0]
   Genes: Glutamicibacter_sp._S1_bc1__testmultiplegenomes.RAST.CDS.3700 or Glutamicibacter_sp._S1_bc1__testmultiplegenomes.RAST.CDS.2811

149. zinc transport via ABC system, EC 3.A.1.15.-, 7.2.2.s
   H2O [cytosol_0] + ATP [cytosol_0] + Zn2+ [extracellular_0] => ADP [cytosol_0] + Phosphate [cytosol_0] + Zn2+ [cytosol_0] + H+ [cytosol_0]
   Genes: Glutamicibacter_sp._S1_bc1__testmultiplegenomes.RAST.CDS.3332 or Glutamicibacter_sp._S1_bc1__testmultiplegenomes.RAST.CDS.3331

150. ZN2t4
   Zn2+ [cytosol_0] + H+ [extracellular_0] + K+ [extracellular_0] <=> Zn2+ [extracellular_0] + H+ [cytosol_0] + K+ [cytosol_0]
   Genes: Glutamicibacter_sp._S1_bc1__testmultiplegenomes.RAST.CDS.2593

151. spermidine transport via ABC system, EC 3.6.3.31
   H2O [cytosol_0] + ATP [cytosol_0] + Spermidine [extracellular_0] => ADP [cytosol_0] + Phosphate [cytosol_0] + H+ [cytosol_0] + Spermidine [cytosol_0]
   Genes: Glutamicibacter_sp._S1_bc1__testmultiplegenomes.RAST.CDS.1014 and Glutamicibacter_sp._S1_bc1__testmultiplegenomes.RAST.CDS.1012 and Glutamicibacter_sp._S1_bc1__testmultiplegenomes.RAST.CDS.1013

152. spermidine transport in via proton antiport
   H+ [extracellular_0] + Spermidine [cytosol_0] <=> H+ [cytosol_0] + Spermidine [extracellular_0]
   Genes: unknown gene

153. Mg2 plus importing ATPase, EC 3.6.3.2, 7.2.2.m
   H2O [cytosol_0] + ATP [cytosol_0] + Mg [extracellular_0] => ADP [cytosol_0] + Phosphate [cytosol_0] + H+ [cytosol_0] + Mg [cytosol_0]
   Genes: unknown gene

154. magnesium transport in/out via permease (no H+), EC 1.A.35.-.-
   Mg [cytosol_0] <=> Mg [extracellular_0]
   Genes: Glutamicibacter_sp._S1_bc1__testmultiplegenomes.RAST.CDS.258

155. L-lysine transport in via proton symport (periplasm)
   L-Lysine [extracellular_0] + H+ [extracellular_0] <=> L-Lysine [cytosol_0] + H+ [cytosol_0]
   Genes: Glutamicibacter_sp._S1_bc1__testmultiplegenomes.RAST.CDS.713 or Glutamicibacter_sp._S1_bc1__testmultiplegenomes.RAST.CDS.2043

156. L lysine transport out via proton antiport reversible
   L-Lysine [cytosol_0] + H+ [extracellular_0] => L-Lysine [extracellular_0] + H+ [cytosol_0]
   Genes: Glutamicibacter_sp._S1_bc1__testmultiplegenomes.RAST.CDS.3645 or Glutamicibacter_sp._S1_bc1__testmultiplegenomes.RAST.CDS.1682 or Glutamicibacter_sp._S1_bc1__testmultiplegenomes.RAST.CDS.969

157. glucose/mannose:H+ permease
   D-Glucose [extracellular_0] + H+ [cytosol_0] + D-Mannose [cytosol_0] <=> D-Glucose [cytosol_0] + H+ [extracellular_0] + D-Mannose [extracellular_0]
   Genes: Glutamicibacter_sp._S1_bc1__testmultiplegenomes.RAST.CDS.2035

158. D-mannose transport in via proton symport
   H+ [extracellular_0] + D-Mannose [extracellular_0] <=> H+ [cytosol_0] + D-Mannose [cytosol_0]
   Genes: Glutamicibacter_sp._S1_bc1__testmultiplegenomes.RAST.CDS.2035

Subsystem: Transport